5-phospho-alpha-D-ribose 1-diphosphate biosynthesis in Virgibacillus indicus

Class: Metabolic intermediate biosynthesis. Proteins placed by automatic annotation (unreviewed entries).

Sub-pathway: 5-phospho-alpha-D-ribose 1-diphosphate from D-ribose 5-phosphate (route I)
Step 1 of 1: ribose-phosphate diphosphokinase (EC 2.7.6.1). Genes: prs (CIL03_07400, A0A265NCK7)
  D-ribose 5-phosphate + ATP = 5-phospho-alpha-D-ribose 1-diphosphate + AMP + H(+) [RHEA:15609]

Not placed at a step:
Member: phosphopentomutase (EC 5.4.2.7). Genes: deoB (CIL03_02615, A0A265NF08)
  alpha-D-ribose 1-phosphate = D-ribose 5-phosphate [RHEA:18793]
  2-deoxy-alpha-D-ribose 1-phosphate = 2-deoxy-D-ribose 5-phosphate [RHEA:27658]
